Citric Acid Cycle in Afipia clevelandensis ATCC 49720
Subsystem of EMBL GEMs Afipia clevelandensis ATCC 49720, a genome-scale metabolic model of Afipia clevelandensis ATCC 49720. It holds 10 reactions and 14 genes.
The model file names no subsystems; reactions are grouped by the subsystem or pathway that their identifiers have in BiGG, VMH, KEGG or MetaCyc, so a group may be only a fragment of its pathway.

1. Oxoglutarate dehydrogenase (dihydrolipoamide S-succinyltransferase) (AKGDb), EC 2.3.1.61
   CoA + S Succinyldihydrolipoamide => Succinyl-CoA + Dihydrolipoamide  (cytosol)
   Genes: WP_002713782.1

2. Succinyl-CoA synthetase (ADP-forming) (SUCOAS), EC 6.2.1.5
   ATP + CoA + Succinate <=> ADP + Phosphate + Succinyl-CoA  (cytosol)
   Genes: (WP_002712998.1 and WP_002712999.1) or (WP_002712998.1 and WP_002713785.1) or (WP_002712999.1 and WP_002713784.1) or (WP_002713784.1 and WP_002713785.1)

3. Fumarase (FUM), EC 4.2.1.2
   Fumarate + H2O <=> L-Malate  (cytosol)
   Genes: WP_002712523.1 or WP_002712872.1

4. Malate dehydrogenase (MDH), EC 1.1.1.37
   L-Malate + NAD+ <=> H+ + NADH + Oxaloacetate  (cytosol)
   Genes: WP_002711097.1 or WP_002713786.1

5. Citrate synthase (CS), EC 2.3.3.3
   Acetyl-CoA + H2O + Oxaloacetate => Citrate + CoA + H+  (cytosol)
   Genes: WP_002711628.1

6. Aconitase (ACONT), EC 4.2.1.3
   Citrate <=> Isocitrate  (cytosol)
   Genes: WP_002713796.1

7. Aconitase (half-reaction B, Isocitrate hydro-lyase) (ACONTb), EC 4.2.1.3
   Cis-Aconitate + H2O <=> Isocitrate  (cytosol)
   Genes: WP_002713796.1

8. Isocitrate dehydrogenase (NADP) (ICDHyr), EC 1.1.1.42
   Isocitrate + NADP+ <=> 2-Oxoglutarate + CO2 + NADPH  (cytosol)
   Genes: WP_002712392.1 or WP_002712482.1

9. Aconitase (half-reaction A, Citrate hydro-lyase) (ACONTa), EC 4.2.1.3
   Citrate <=> Cis-Aconitate + H2O  (cytosol)
   Genes: WP_002713796.1

10. Citrate lyase (CITL), EC 4.1.3.6
   Citrate => Acetate + Oxaloacetate  (cytosol)
   Genes: WP_002711015.1